# Starch and sucrose metabolism - Botrytis cinerea (gray mold)
KEGG pathway bfu00500
Organism: Botrytis cinerea (gray mold) (Eukaryotes > Fungi > Ascomycetes > Leotiomycetes)
Derived from the reference map by orthology, which does not show that the pathway is active here.
Class: Metabolism > Carbohydrate metabolism

[Glycogen biosynthesis, glucose-1P => glycogen/starch (module M00854, complete in this genome)]
1) D-Glucose 1-phosphate => UDP-glucose. UTP + D-Glucose 1-phosphate <=> Diphosphate + UDP-glucose (R00289, EC 2.7.7.9). Catalysed by UTP--glucose-1-phosphate uridylyltransferase: Bcugp1 (BCIN_01g03640).
2) UDP-glucose => Amylose. UDP-glucose + Amylose <=> UDP + Amylose (R00292, EC 2.4.1.11). Catalysed by glycogen synthase: BCIN_15g02270; glycogenin: BCIN_10g02280.
3) From the substrate of step 1: D-Glucose 1-phosphate => ADP-glucose. Reaction R00948. No gene is listed for this step.
4) ADP-glucose => Amylose. Reaction R02421. No gene is listed for this step.
5) Amylose <=> Starch (R02110, EC 2.4.1.18). Catalysed by 1,4-alpha-glucan branching enzyme: Bcglc3 (BCIN_15g02090).

[Glycogen degradation, glycogen => glucose-6P (module M00855, complete in this genome)]
1) Starch => D-Glucose 1-phosphate. Starch + Orthophosphate <=> Amylose + D-Glucose 1-phosphate (R02111, EC 2.4.1.1). Catalysed by glycogen phosphorylase: Bcgph1 (BCIN_15g03620); glycogen debranching enzyme: Bcgdb1 (BCIN_01g10310).
2) D-Glucose 1-phosphate <=> D-Glucose 6-phosphate (R08639, EC 5.4.2.2). Catalysed by phosphoglucomutase: BCIN_11g02490.

[Further reactions]
  D-Glucose => D-Glucose 6-phosphate. ATP + D-Glucose <=> ADP + D-Glucose 6-phosphate (R00299, EC 2.7.1.1). Catalysed by hexokinase: Bchxk (BCIN_11g05700), BCIN_01g09990, Bcglk (BCIN_09g04170).
  alpha,alpha-Trehalose => D-Glucose. alpha,alpha-Trehalose + H2O <=> 2 D-Glucose (R00010, EC 3.2.1.28). Catalysed by alpha,alpha-trehalase: Bctre1 (BCIN_09g01310).
  D-Glucose 6-phosphate <=> D-Fructose 6-phosphate (R00771, EC 5.3.1.9). Catalysed by glucose-6-phosphate isomerase: Bcpgi1 (BCIN_15g04970).
  UDP-glucose + D-Glucose 6-phosphate => alpha,alpha'-Trehalose 6-phosphate. UDP-glucose + alpha-D-Glucose 6-phosphate <=> UDP + alpha,alpha'-Trehalose 6-phosphate (R02737, EC 2.4.1.15). Catalysed by trehalose 6-phosphate synthase: Bctps1 (BCIN_02g08340); trehalose 6-phosphate synthase/phosphatase: Bctps2 (BCIN_07g00940).
  alpha,alpha'-Trehalose 6-phosphate => alpha,alpha-Trehalose. alpha,alpha'-Trehalose 6-phosphate + H2O <=> alpha,alpha-Trehalose + Orthophosphate (R02778, EC 3.1.3.12). Catalysed by trehalose 6-phosphate synthase/phosphatase: Bctps2.
  Cellulose => Cellobiose. Cellulose + H2O <=> Cellulose + Cellobiose (R02886, EC 3.2.1.91). Catalysed by cellulose 1,4-beta-cellobiosidase: BCIN_13g02100, BCIN_16g03950, BCIN_09g01110; cellulose 1,4-beta-cellobiosidase: BCIN_14g01700.
  Cellobiose => D-Glucose. Cellobiose + H2O <=> 2 D-Glucose (R00306, EC 3.2.1.21). Catalysed by beta-glucosidase: BCIN_10g02650, BCIN_07g06700; beta-glucosidase: BCIN_09g02640, BCIN_09g04850, BCIN_06g04840, BCIN_12g02830, BCIN_10g05590, BCIN_14g00480, BCIN_15g02440, BCIN_09g06990, BCIN_05g07270, BCIN_03g08710, Bcsap1 (BCIN_09g05460), BCIN_08g06830, BCIN_10g05630.
  Cellulose => Cellodextrin. Cellulose + H2O <=> Cellulose + Cellodextrin (R11307, EC 3.2.1.4). Catalysed by endoglucanase: BCIN_03g04010, BCIN_16g03020, BCIN_14g01690, BCIN_08g02110.
  Cellodextrin => Cellobiose + D-Glucose. Cellodextrin + (n-2) H2O <=> (n-2) D-Glucose + Cellobiose (R02887, EC 3.2.1.21). Catalysed by beta-glucosidase: BCIN_10g02650, BCIN_07g06700; beta-glucosidase: BCIN_09g02640, BCIN_09g04850, BCIN_06g04840, BCIN_12g02830, BCIN_10g05590, BCIN_14g00480, BCIN_15g02440, BCIN_09g06990, BCIN_05g07270, BCIN_03g08710, Bcsap1, BCIN_08g06830, BCIN_10g05630.
  Cellodextrin <=> Cellobiose (R11308, EC 3.2.1.4, 3.2.1.91). Catalysed by endoglucanase: BCIN_03g04010, BCIN_16g03020, BCIN_14g01690, BCIN_08g02110; cellulose 1,4-beta-cellobiosidase: BCIN_13g02100, BCIN_16g03950, BCIN_09g01110; cellulose 1,4-beta-cellobiosidase: BCIN_14g01700.
  ADP-glucose => D-Glucose 1-phosphate. ADP-glucose + H2O <=> AMP + D-Glucose 1-phosphate (R00951, EC 3.6.1.21). Catalysed by ADP-sugar diphosphatase: BCIN_08g01920.
  Starch => D-Glucose. Starch + H2O <=> D-Glucose + Starch (R01790, EC 3.2.1.3). Catalysed by glucoamylase: BCIN_04g04190, BCIN_04g00030, BCIN_12g03390.
  Starch <=> Dextrin + Maltose (R02112, EC 3.2.1.1). Catalysed by alpha-amylase: BCIN_03g00540, BCIN_08g02130, BCIN_13g05110, BCIN_02g01420, BCIN_03g05800, BCIN_04g06250.
  Maltose => D-Glucose. Maltose + H2O <=> 2 D-Glucose (R00028, EC 3.2.1.20). Catalysed by alpha-glucosidase: BCIN_11g06440, BCIN_14g00650.
  Dextrin => D-Glucose. Dextrin + H2O <=> D-Glucose + Dextrin (R01791, EC 3.2.1.3). Catalysed by glucoamylase: BCIN_04g04190, BCIN_04g00030, BCIN_12g03390.
  Maltodextrin => Maltose. Maltodextrin + H2O <=> Maltose (R11262, EC 3.2.1.1). Catalysed by alpha-amylase: BCIN_03g00540, BCIN_08g02130, BCIN_13g05110, BCIN_02g01420, BCIN_03g05800, BCIN_04g06250.
  Sucrose => D-Glucose + D-Fructose. Sucrose + H2O <=> D-Fructose + D-Glucose (R00801, EC 3.2.1.20, 3.2.1.26). Catalysed by alpha-glucosidase: BCIN_11g06440, BCIN_14g00650; beta-fructofuranosidase: BCIN_10g05710.
  D-Fructose => D-Fructose 6-phosphate. ATP + D-Fructose <=> ADP + D-Fructose 6-phosphate (R00760, EC 2.7.1.1). Catalysed by hexokinase: Bchxk, BCIN_01g09990, Bcglk.
  Sucrose 6-phosphate => D-Fructose + D-Glucose 6-phosphate. Sucrose 6-phosphate + H2O <=> D-Fructose + D-Glucose 6-phosphate (R03921, EC 3.2.1.26). Catalysed by beta-fructofuranosidase: BCIN_10g05710.
  UDP-glucose => 1,3-beta-D-Glucan. UDP-glucose + 1,3-beta-D-Glucan <=> UDP + 1,3-beta-D-Glucan (R03118, EC 2.4.1.34). Catalysed by 1,3-beta-glucan synthase: BCIN_02g06930.
  1,3-beta-D-Glucan => D-Glucose. 1,3-beta-D-Glucan + H2O <=> D-Glucose + 1,3-beta-D-Glucan (R00308, EC 3.2.1.39, 3.2.1.58). Catalysed by glucan endo-1,3-beta-D-glucosidase: BCIN_09g00200, BCIN_01g11220; glucan 1,3-beta-glucosidase: BCIN_05g01660, Bcbgl2 (BCIN_08g00910), BCIN_12g06590, BCIN_05g03390, BCIN_11g01370, BCIN_13g03010, BCIN_06g00680, BCIN_07g02730, BCIN_10g00310.
  beta-D-Glucoside => D-Glucose. beta-D-Glucoside + H2O <=> D-Glucose + ROH (R03527, EC 3.2.1.21). Catalysed by beta-glucosidase: BCIN_10g02650, BCIN_07g06700; beta-glucosidase: BCIN_09g02640, BCIN_09g04850, BCIN_06g04840, BCIN_12g02830, BCIN_10g05590, BCIN_14g00480, BCIN_15g02440, BCIN_09g06990, BCIN_05g07270, BCIN_03g08710, Bcsap1, BCIN_08g06830, BCIN_10g05630.

[Other genes on the map]
  BCIN_01g09100: hypothetical protein [K22337]

[Modules complete in this genome]
  Glycogen degradation, glycogen => glucose-6P (M00855)
  Glycogen biosynthesis, glucose-1P => glycogen/starch (M00854)
